Pathway: argatroban pharmacodynamics pathway
Species: Rattus rattus
Database: Rat Genome Database Pathway Ontology annotations
Description: The pathway of argatroban-target interaction and of the biochemical or physiological responses to drug. The drug is a direct thrombin inhibitor. Genetic variations can cause differences in the response of the organism to the drug.
Identifier: PW:0002229
Parent terms: is a argatrobran drug pathway
Evidence codes: ISO sequence orthology

Genes annotated directly: ISO from SMPDB (18):
- Col1a1 (collagen type I alpha 1 chain)
- F10 (coagulation factor X)
- F12 (coagulation factor XII)
- F13a1 (coagulation factor XIII A chain)
- F13b (coagulation factor XIII B chain)
- F2 (coagulation factor II, thrombin)
- F3 (coagulation factor III, tissue factor)
- F5 (coagulation factor V)
- F7 (coagulation factor VII)
- F8 (coagulation factor VIII)
- F9 (coagulation factor IX)
- Fga (fibrinogen alpha chain)
- Fgb (fibrinogen beta chain)
- Fgg (fibrinogen gamma chain)
- Klkb1 (kallikrein B1)
- Plat (plasminogen activator, tissue type)
- Plg (plasminogen)
- Vkorc1 (vitamin K epoxide reductase complex subunit 1)
